A KEGG organism pathway
Organism: Cutibacterium modestum (Prokaryotes > Bacteria > Actinomycetota > Cutibacterium)
Genes are placed on KEGG's reference pathway by orthology. The organism may not use every step.

Reaction sequence 1
(1) L-Aspartate => 4-Phospho-L-aspartate. ATP + L-Aspartate <=> ADP + 4-Phospho-L-aspartate (R00480, EC 2.7.2.4). Catalysed by aspartate kinase: BCB70_07695.
(2) 4-Phospho-L-aspartate => L-Aspartate 4-semialdehyde. L-Aspartate 4-semialdehyde + Orthophosphate + NADP+ <=> 4-Phospho-L-aspartate + NADPH + H+ (R02291, EC 1.2.1.11). Catalysed by aspartate-semialdehyde dehydrogenase: BCB70_04895.
(3) L-Aspartate 4-semialdehyde <=> L-Homoserine. L-Homoserine + NAD+ <=> L-Aspartate 4-semialdehyde + NADH + H+ (R01773, EC 1.1.1.3). Catalysed by homoserine dehydrogenase: BCB70_02930. Alternatively: L-Homoserine + NADP+ <=> L-Aspartate 4-semialdehyde + NADPH + H+ (R01775, EC 1.1.1.3). Catalysed by homoserine dehydrogenase: BCB70_02930.
(4) L-Homoserine => O-Phospho-L-homoserine. ATP + L-Homoserine <=> ADP + O-Phospho-L-homoserine (R01771, EC 2.7.1.39). Catalysed by homoserine kinase: BCB70_02920.
(5) O-Phospho-L-homoserine => L-Threonine. O-Phospho-L-homoserine + H2O <=> L-Threonine + Orthophosphate (R01466, EC 4.2.3.1). Catalysed by threonine synthase: BCB70_02925.

Reaction sequence 2
(1) 3-Phospho-D-glycerate <=> 3-Phosphonooxypyruvate. 3-Phospho-D-glycerate + NAD+ <=> 3-Phosphonooxypyruvate + NADH + H+ (R01513, EC 1.1.1.95). Catalysed by D-3-phosphoglycerate dehydrogenase / 2-oxoglutarate reductase: BCB70_03010.
(2) 3-Phosphonooxypyruvate <=> O-Phospho-L-serine. O-Phospho-L-serine + 2-Oxoglutarate <=> 3-Phosphonooxypyruvate + L-Glutamate (R04173, EC 2.6.1.52). Catalysed by phosphoserine aminotransferase: BCB70_04045.
(3) O-Phospho-L-serine => L-Serine. O-Phospho-L-serine + H2O <=> L-Serine + Orthophosphate (R00582, EC 3.1.3.3). Catalysed by phosphoserine phosphatase: BCB70_08165.

Reaction sequence 3
(1) Glycine + Lipoylprotein <=> [Protein]-S8-aminomethyldihydrolipoyllysine + CO2 (R03425, EC 1.4.4.2). Catalysed by glycine cleavage system P protein (glycine dehydrogenase): BCB70_00305.
(2) [Protein]-S8-aminomethyldihydrolipoyllysine + Tetrahydrofolate <=> Dihydrolipoylprotein + 5,10-Methylenetetrahydrofolate + Ammonia (R04125, EC 2.1.2.10). Catalysed by glycine cleavage system T protein (aminomethyltransferase): BCB70_00315.
(3) Dihydrolipoylprotein => Lipoylprotein. Dihydrolipoylprotein + NAD+ <=> Lipoylprotein + NADH + H+ (R03815, EC 1.8.1.4). Catalysed by dihydrolipoyl dehydrogenase: BCB70_02745.
(4) From the substrate of step 2: Glycine + Tetrahydrofolate => Ammonia + 5,10-Methylenetetrahydrofolate. Glycine + Tetrahydrofolate + NAD+ <=> 5,10-Methylenetetrahydrofolate + Ammonia + CO2 + NADH + H+ (R01221, EC 1.4.1.27). Catalysed by glycine cleavage system P protein (glycine dehydrogenase): BCB70_00305; dihydrolipoyl dehydrogenase: BCB70_02745; glycine cleavage system T protein (aminomethyltransferase): BCB70_00315; glycine cleavage system H protein: BCB70_00310, BCB70_02020.

Further reactions
Glycine <=> L-Serine. 5,10-Methylenetetrahydrofolate + Glycine + H2O <=> Tetrahydrofolate + L-Serine (R00945, EC 2.1.2.1). Catalysed by glycine hydroxymethyltransferase: BCB70_04650.
L-Serine => Pyruvate. L-Serine <=> Pyruvate + Ammonia (R00220, EC 4.3.1.17, 4.3.1.19). Catalysed by L-serine dehydratase: BCB70_04510; threonine dehydratase: BCB70_04840.
Glycine <=> L-2-Amino-3-oxobutanoic acid. Acetyl-CoA + Glycine <=> CoA + L-2-Amino-3-oxobutanoic acid (R00371, EC 2.3.1.29). Catalysed by glycine C-acetyltransferase: BCB70_04480.
Aminoacetone => Methylglyoxal. Aminoacetone + H2O + Oxygen <=> Methylglyoxal + Ammonia + Hydrogen peroxide (R02529, EC 1.4.3.4). Catalysed by monoamine oxidase: BCB70_05330.
L-Threonine => 2-Oxobutanoate. L-Threonine <=> 2-Oxobutanoate + Ammonia (R00996, EC 4.3.1.19). Catalysed by threonine dehydratase: BCB70_04840.
L-Threonine => L-2-Amino-3-oxobutanoic acid. L-Threonine + NAD+ <=> L-2-Amino-3-oxobutanoic acid + NADH + H+ (R01465, EC 1.1.1.103). Catalysed by threonine 3-dehydrogenase: BCB70_04485.
L-Serine => L-Tryptophan. L-Serine + Indoleglycerol phosphate <=> L-Tryptophan + D-Glyceraldehyde 3-phosphate + H2O (R02722, EC 4.2.1.20). Catalysed by tryptophan synthase alpha chain: BCB70_02275.
D-Glycerate => 2-Phospho-D-glycerate. D-Glycerate + ATP <=> 2-Phospho-D-glycerate + ADP (R08572, EC 2.7.1.165). Catalysed by glycerate 2-kinase: BCB70_06845.
2-Phospho-D-glycerate <=> 3-Phospho-D-glycerate (R01518, EC 5.4.2.11). Catalysed by 2,3-bisphosphoglycerate-dependent phosphoglycerate mutase: BCB70_00645, BCB70_04675.

The pathway described above: Glycine, serine and threonine metabolism - Cutibacterium modestum
KEGG pathway prl00260
Class: Metabolism > Amino acid metabolism

Modules complete in this genome
Serine biosynthesis, glycerate-3P => serine (M00020)
Threonine biosynthesis, aspartate => homoserine => threonine (M00018)
Glycine cleavage system (M00621)
